Vitamins and Cofactor Biosynthesis in Mesorhizobium plurifarium
Subsystem of EMBL GEMs Mesorhizobium plurifarium, a genome-scale metabolic model of Mesorhizobium plurifarium. It holds 8 reactions and 6 genes.
The model file names no subsystems; reactions are grouped by the subsystem or pathway that their identifiers have in BiGG, VMH, KEGG or MetaCyc, so a group may be only a fragment of its pathway.

reaction | equation | compartment | EC | gene rule | PMID
Acyl Carrier Protein Synthase | Coenzyme A + H2O -> 2 H+ + Pantetheine 4'-phosphate + Adenosine 3',5'-bisphosphate | cytosol | 3.6.1.- | MPLDJ20_RS27305 [WP_040989708_1] | -
Hydroxymethylpyrimidine kinase (CTP) | 4-Amino-5-hydroxymethyl-2-methylpyrimidine + CTP -> 4-Amino-2-methyl-5-phosphomethylpyrimidine + CDP + H+ | cytosol | - | MPLDJ20_RS07100 [WP_040982573_1] | -
Hydroxymethylpyrimidine kinase (UTP) | 4-Amino-5-hydroxymethyl-2-methylpyrimidine + UTP -> 4-Amino-2-methyl-5-phosphomethylpyrimidine + H+ + UDP | cytosol | - | MPLDJ20_RS07100 [WP_040982573_1] | -
Hydroxymethylpyrimidine kinase (GTP) | 4-Amino-5-hydroxymethyl-2-methylpyrimidine + GTP -> 4-Amino-2-methyl-5-phosphomethylpyrimidine + GDP + H+ | cytosol | - | MPLDJ20_RS07100 [WP_040982573_1] | -
5,10-methylenetetrahydrofolate reductase (FADH2) | Flavin adenine dinucleotide reduced + H+ + 5,10-Methylenetetrahydrofolate -> 5-Methyltetrahydrofolate + Flavin adenine dinucleotide oxidized | cytosol | 1.7.99.5 | MPLDJ20_RS05805 [WP_040981883_1] | -
Phosphopantothenate-cysteine ligase | D-4'-Phosphopantothenate + CTP + L-Cysteine -> N-((R)-4-Phosphopantothenoyl)-L-cysteine + CDP + H+ + Phosphate | cytosol | 6.3.2.5 | MPLDJ20_RS28830 [WP_040990179_1] | -
Oxygen Independent coproporphyrinogen-III oxidase | 2 S-Adenosyl-L-methionine + Coproporphyrinogen III + 2 Nicotinamide adenine dinucleotide phosphate - reduced + 2 Ferredoxin (oxidized form 4:2) -> 2 CO2 + 2 5'-Deoxyadenosine + 2 H+ + 2 L-Methionine + 2 Nicotinamide adenine dinucleotide phosphate + Protoporphyrinogen IX + 2 Ferredoxin (reduced form 4:2) | cytosol | - | MPLDJ20_RS18245 [WP_040986384_1] | -
2C-methyl-D-erythritol 2,4 cyclodiphosphate dehydratase | 2-C-methyl-D-erythritol 2,4-cyclodiphosphate + H+ + Ferredoxin (reduced form 4:2) -> 1-hydroxy-2-methyl-2-(E)-butenyl 4-diphosphate + H2O + Ferredoxin (oxidized form 4:2) | cytosol | - | MPLDJ20_RS14125 [WP_040985295_1] | -

Genes: MPLDJ20_RS27305, MPLDJ20_RS18245, MPLDJ20_RS07100, MPLDJ20_RS14125, MPLDJ20_RS05805, MPLDJ20_RS28830